D-xylose degradation in Erysiphe necator

Class: Carbohydrate metabolism. Proteins placed by automatic annotation (unreviewed entries).

Other members. Genes: EV44_g4563 (A0A0B1PAS2)
